L-methionine biosynthesis via salvage pathway in Luteimonas wenzhouensis

Class: Amino-acid biosynthesis. Proteins placed by automatic annotation (unreviewed entries).

Sub-pathway: L-methionine from S-methyl-5-thio-alpha-D-ribose 1-phosphate
Step 1 of 6: S-methyl-5-thioribose-1-phosphate isomerase (EC 5.3.1.23). Genes: mtnA (FQY79_01025, A0A5C5U7E0)
  5-(methylsulfanyl)-alpha-D-ribose 1-phosphate = 5-(methylsulfanyl)-D-ribulose 1-phosphate [RHEA:19989]
  5-deoxy-alpha-D-ribose 1-phosphate = 5-deoxy-D-ribulose 1-phosphate [RHEA:61296]
Step 2 of 6: methylthioribulose 1-phosphate dehydratase (EC 4.2.1.109). Genes: mtnB (FQY79_00155, A0A5C5U7Z7)
  5-(methylsulfanyl)-D-ribulose 1-phosphate = 5-methylsulfanyl-2,3-dioxopentyl phosphate + H2O [RHEA:15549]
Step 3 of 6: acireductone synthase (EC 3.1.3.77). Genes: mtnC (FQY79_00165, A0A5C5U6M1)
  5-methylsulfanyl-2,3-dioxopentyl phosphate + H2O = 1,2-dihydroxy-5-(methylsulfanyl)pent-1-en-3-one + phosphate [RHEA:21700]
Step 5 of 6: acireductone dioxygenase (Fe(2+)-requiring) (EC 1.13.11.54); acireductone dioxygenase (Ni(2+)-requiring) (EC 1.13.11.53). Genes: mtnD (FQY79_00160, A0A5C5U5G4)
  1,2-dihydroxy-5-(methylsulfanyl)pent-1-en-3-one + O2 = 4-methylsulfanyl-2-oxobutanoate + formate + 2 H(+) [RHEA:24504]
  1,2-dihydroxy-5-(methylsulfanyl)pent-1-en-3-one + O2 = 3-(methylsulfanyl)propanoate + CO + formate + 2 H(+) [RHEA:14161]
